EMBL GEMs Stenotrophomonas nitritireducens 2001: Valine, leucine and isoleucine degradation
Organism: Stenotrophomonas nitritireducens 2001
4 reactions and 2 genes.
The model file names no subsystems; reactions are grouped by the subsystem or pathway that their identifiers have in BiGG, VMH, KEGG or MetaCyc, so a group may be only a fragment of its pathway.

1. 3-hydroxyacyl-CoA dehydratase (3-hydroxyisobutyryl-CoA) (mitochondria), EC 4.2.1.17
   H2O + 2-Methylprop-2-enoyl-CoA -> (S)-3-Hydroxyisobutyryl-CoA  (cytosol)

2. 2 Methylprop 2 enoyl CoA  2 Methylbut 2 enoyl CoA, EC 4.2.1.17
   H2O + Trans-2-Methylbut-2-enoyl-CoA <-> (S)-3-Hydroxy-2-methylbutyryl-CoA  (cytosol)

3. 3 hydroxyacyl CoA dehydrogenase  2 Methylacetoacetyl CoA, EC 1.1.1.35
   NAD+ + (S)-3-Hydroxy-2-methylbutyryl-CoA <-> H+ + NADH + 2-Methyl-3-acetoacetyl-CoA  (cytosol)
   Genes: WP_062167933.1

4. 2-Methylacetyl-CoA thiolase, EC 2.3.1.9
   CoA + 2-Methyl-3-acetoacetyl-CoA -> Acetyl-CoA + Propanoyl-CoA  (cytosol)
   Genes: WP_062167935.1